MapMan bin: Phytohormone action > ethylene > perception and signal transduction > receptor regulatory factor (TRP1)
Species: Brassica oleracea
Database: MapMan bin assignment (PLAZA 5.0)
Identifier: 11.5.2.3
Parent bin: Phytohormone action > ethylene > perception and signal transduction

Genes assigned to this bin (2):
- BolC7t46253H
- BolC4t26905H
